D-alanine biosynthesis in Trichococcus pasteurii

Class: Amino-acid biosynthesis. Proteins placed by automatic annotation (unreviewed entries).

Sub-pathway: D-alanine from L-alanine
Step 1 of 1: alanine racemase (EC 5.1.1.1). Genes: TPAS_2770 (A0A1W1IJ27)
  L-alanine = D-alanine [RHEA:20249]
